Organism: Actinomadura soli. Proteins placed by automatic annotation (unreviewed entries).

Sub-pathway: CoA from (R)-pantothenate
Step 1 of 5: pantothenate kinase (EC 2.7.1.33). Genes: coaX (ETD83_15940, A0A5C4JE92), coaA (ETD83_01600, A0A5C4JJF1)
  (R)-pantothenate + ATP = (R)-4'-phosphopantothenate + ADP + H(+) [RHEA:16373]
Step 3 of 5: phosphopantothenoylcysteine decarboxylase (EC 4.1.1.36); phosphopantothenate--cysteine ligase (CTP) (EC 6.3.2.5). Genes: coaBC (ETD83_03715, A0A5C4JIS4)
  N-[(R)-4-phosphopantothenoyl]-L-cysteine + H(+) = (R)-4'-phosphopantetheine + CO2 [RHEA:16793]
  (R)-4'-phosphopantothenate + L-cysteine + CTP = N-[(R)-4-phosphopantothenoyl]-L-cysteine + CMP + diphosphate + H(+) [RHEA:19397]
Step 4 of 5: pantetheine-phosphate adenylyltransferase (EC 2.7.7.3). Genes: coaD (ETD83_29270, A0A5C4J4S1)
  (R)-4'-phosphopantetheine + ATP + H(+) = 3'-dephospho-CoA + diphosphate [RHEA:19801]
Step 5 of 5: dephospho-CoA kinase (EC 2.7.1.24). Genes: coaE (ETD83_25645, A0A5C4J6M9)
  3'-dephospho-CoA + ATP = ADP + CoA + H(+) [RHEA:18245]

Pathway: coenzyme A biosynthesis (cofactor biosynthesis) in Actinomadura soli.
